Histidine biosynthesis in Frigoriglobus tundricola PL17

Genome GCF_013128195.2 (Planctomycetota); 10 of 11 orthologous groups present.

- PrsA, Phosphoribosylpyrophosphate synthetase (COG0462; EC 2.7.6.1): FTUN_RS02320 (WP_227254715.1, 327 aa)
- HisG, ATP phosphoribosyltransferase (COG0040; EC 2.4.2.17): FTUN_RS21175 (WP_171472593.1, 291 aa)
- HisI1, Phosphoribosyl-AMP cyclohydrolase (COG0139; EC 3.5.4.19): FTUN_RS14355 (WP_171471401.1, 123 aa)
- HisA, Phosphoribosylformimino-5-aminoimidazole carboxamide ribonucleotide (ProFAR) isomerase (COG0106; EC 5.3.1.16): FTUN_RS29905 (WP_171474098.1, 246 aa)
- HisF, Imidazole glycerol-phosphate, synthase subunit (COG0107; EC 4.3.2.10): FTUN_RS03660 (WP_171475945.1, 285 aa)
- HisH, Imidazole glycerol-phosphate synthase, glutamine amidotransferase subunit (COG0118; EC 4.3.2.10): FTUN_RS30375 (WP_171474182.1, 204 aa)
- HisB2, Imidazole glycerol-phosphate dehydratase (COG0131; EC 4.2.1.19): FTUN_RS34605 (WP_171474914.1, 195 aa)
- HisB1/GmhB, Histidinol phosphatase, HAD superfamily (COG0241; EC 3.1.3.15): FTUN_RS07855 (WP_171470273.1, 181 aa), FTUN_RS11630 (WP_171470952.1, 184 aa)
- HIS2, Histidinol phosphatase, PHP family (COG1387; EC 3.1.3.15): FTUN_RS16440 (WP_171471767.1, 583 aa)
- HisD, Histidinol dehydrogenase (COG0141; EC 1.1.1.23): FTUN_RS37350 (WP_171475392.1, 476 aa)
Not found in this genome: HisI2 (COG0140)
